Organism: Neisseria meningitidis MC58. Proteins placed by automatic annotation (unreviewed entries).

Other members. Genes: ubiK (NMB0404, Q9K0Z7), NMB0323 (Q9K157)

Pathway: ubiquinone biosynthesis (cofactor biosynthesis) in Neisseria meningitidis MC58.
